MapMan bin: Secondary metabolism > terpenoids > terpene biosynthesis
Species: Anthoceros agrestis
Database: MapMan bin assignment (PLAZA 5.0)
Identifier: 9.1.4
Parent bin: Secondary metabolism > terpenoids
Child terms with annotated genes: Secondary metabolism > terpenoids > terpene biosynthesis > isopentenyl phosphate kinase (1); Secondary metabolism > terpenoids > terpene biosynthesis > mono-/sesquiterpene-/diterpene synthase (7); Secondary metabolism > terpenoids > terpene biosynthesis > triterpenoid synthase (1)

Secondary metabolism > terpenoids > terpene biosynthesis > isopentenyl phosphate kinase (1):
AagrBONN_evm.TU.Sc2ySwM_228.2378

Secondary metabolism > terpenoids > terpene biosynthesis > mono-/sesquiterpene-/diterpene synthase (7):
- AagrBONN_evm.TU.Sc2ySwM_117.2327
- AagrBONN_evm.TU.Sc2ySwM_344.2410__2411
- AagrBONN_evm.TU.Sc2ySwM_362.2847
- AagrBONN_evm.TU.Sc2ySwM_117.3484
- AagrBONN_evm.TU.Sc2ySwM_362.2007
- AagrBONN_evm.TU.Sc2ySwM_362.1078
- AagrBONN_evm.TU.Sc2ySwM_117.2321

Secondary metabolism > terpenoids > terpene biosynthesis > triterpenoid synthase (1):
AagrBONN_evm.TU.Sc2ySwM_344.4473
